A KEGG organism pathway
Organism: Loa loa (eye worm) (Eukaryotes > Animals > other Ecdysozoa > Nematodes)
Genes are placed on KEGG's reference pathway by orthology. The organism may not use every step.

Reactions
(Glc)3 (GlcNAc)2 (Man)9 (PP-Dol)1 + Protein asparagine => Dolichyl diphosphate + (Glc)3 (GlcNAc)2 (Man)9 (Asn)1. Protein asparagine + G00008 <=> Dolichyl diphosphate + G00009 (R05976, EC 2.4.99.18). Catalysed by dolichyl-diphosphooligosaccharide---protein glycosyltransferase: LOAG_01138, LOAG_16504; dolichyl-diphosphooligosaccharide---protein glycosyltransferase subunit 1 (ribophorin I): LOAG_00769; dolichyl-diphosphooligosaccharide---protein glycosyltransferase subunit 2 (ribophorin II): LOAG_08289; dolichyl-diphosphooligosaccharide---protein glycosyltransferase subunit DAD1/OST2: LOAG_04386; dolichyl-diphosphooligosaccharide---protein glycosyltransferase subunit DDOST/WBP1: LOAG_05287; dolichyl-diphosphooligosaccharide---protein glycosyltransferase subunit MAGT1/TUSC3: LOAG_02854; oligosaccharyltransferase complex subunit OSTC: LOAG_03698; transmembrane protein 258: LOAG_01399; dolichyl-diphosphooligosaccharide--protein glycosyltransferase subunit KCP2: LOAG_02406.
(GlcNAc)2 (Man)9 (Asn)1 => (GlcNAc)2 (Man)8 (Asn)1. H2O + G00011 <=> D-Mannose + G10694 (R06722, EC 3.2.1.209). Catalysed by endoplasmic reticulum Man9GlcNAc2 1,2-alpha-mannosidase: LOAG_01198.
(GlcNAc)2 (Man)8 (Asn)1 => (GlcNAc)2 (Man)5 (Asn)1. G10694 + 3 H2O <=> G00012 + 3 D-Mannose (R12479, EC 3.2.1.113). Catalysed by mannosyl-oligosaccharide alpha-1,2-mannosidase: LOAG_17253.
(GlcNAc)2 (Man)5 (Asn)1 => (GlcNAc)3 (Man)5 (Asn)1. UDP-N-acetyl-D-glucosamine + G00012 <=> UDP + G00013 (R05983, EC 2.4.1.101). Catalysed by alpha-1,3-mannosyl-glycoprotein beta-1,2-N-acetylglucosaminyltransferase: LOAG_01669, LOAG_06805, LOAG_08970.
(GlcNAc)3 (Man)5 (Asn)1 => (GlcNAc)3 (Man)3 (Asn)1. G00013 + 2 H2O <=> G00014 + 2 alpha-D-Mannose (R05984, EC 3.2.1.114). Catalysed by alpha-mannosidase II: LOAG_06074, LOAG_08114, LOAG_18290.
(GlcNAc)3 (Man)3 (Asn)1 => (GlcNAc)4 (Man)3 (Asn)1. UDP-N-acetyl-D-glucosamine + G00014 <=> UDP + G00015 (R05985, EC 2.4.1.143). Catalysed by alpha-1,6-mannosyl-glycoprotein beta-1,2-N-acetylglucosaminyltransferase: LOAG_02931.
(GlcNAc)4 (Man)3 (Asn)1 => Core fucose. GDP-L-fucose + G00015 <=> GDP + Core fucose (R05988, EC 2.4.1.68). Catalysed by glycoprotein 6-alpha-L-fucosyltransferase: LOAG_06726.
Core fucose => (Gal)2 (GlcNAc)4 (LFuc)1 (Man)3 (Asn)1. 2 UDP-D-galactose + Core fucose <=> 2 UDP + G00017 (R05989, EC 2.4.1.38). Catalysed by beta-1,4-galactosyltransferase 3: LOAG_17990.
(GlcNAc)3 (Man)3 (Asn)1 => (GlcNAc)3 (LFuc)1 (Man)3 (Asn)1. GDP-L-fucose + G00014 <=> GDP + G10770 (R09319, EC 2.4.1.68). Catalysed by glycoprotein 6-alpha-L-fucosyltransferase: LOAG_06726.
(Gal)1 (GlcNAc)3 (LFuc)1 (Man)3 (Asn)1 => (Gal)1 (GlcNAc)2 (LFuc)1 (Man)3 (Asn)1. G13057 + H2O <=> N-Acetyl-D-glucosamine + G13058 (R09323, EC 3.2.1.52). Catalysed by hexosaminidase: LOAG_02480, LOAG_07445.
(Gal)1 (GlcNAc)2 (LFuc)1 (Man)3 (Asn)1 => (Gal)1 (GlcNAc)2 (LFuc)2 (Man)3 (Asn)1. GDP-L-fucose + G13058 <=> GDP + G13059 (R09324, EC 2.4.1.-). Catalysed by alpha-1,3-fucosyltransferase: LOAG_00850, LOAG_06811.
UDP-N-acetyl-D-glucosamine + N-Acetyl-D-glucosaminyldiphosphodolichol <=> UDP + N,N'-Chitobiosyldiphosphodolichol (R05970, EC 2.4.1.141). Catalysed by beta-1,4-N-acetylglucosaminyltransferase: LOAG_09923; beta-1,4-N-acetylglucosaminyltransferase: LOAG_00374.
GDP-D-mannose + N,N'-Chitobiosyldiphosphodolichol <=> GDP + G00003 (R05972, EC 2.4.1.142). Catalysed by beta-1,4-mannosyltransferase: LOAG_01802.
GDP-D-mannose + G00003 <=> GDP + G00004 (R05973, EC 2.4.1.132). Catalysed by alpha-1,3/alpha-1,6-mannosyltransferase: LOAG_01337, LOAG_02361.
UDP-N-acetyl-D-glucosamine + G00015 <=> UDP + G00020 (R05987, EC 2.4.1.145). Catalysed by alpha-1,3-mannosylglycoprotein beta-1,4-N-acetylglucosaminyltransferase A/B: LOAG_07173.
G00005 + GDP-D-mannose <=> G10526 + GDP (R06127, EC 2.4.1.131). Catalysed by alpha-1,2-mannosyltransferase: LOAG_05679.
G10526 + GDP-D-mannose <=> G00006 + GDP (R06128, EC 2.4.1.131). Catalysed by alpha-1,2-mannosyltransferase: LOAG_05679.
GDP-D-mannose + G00004 <=> GDP + G00005 (R06238, EC 2.4.1.257). Catalysed by alpha-1,3/alpha-1,6-mannosyltransferase: LOAG_01337, LOAG_02361.
Dolichyl phosphate D-mannose + G00006 <=> Dolichyl phosphate + G10595 (R06258, EC 2.4.1.258). Catalysed by alpha-1,3-mannosyltransferase: LOAG_03675.
Dolichyl phosphate D-mannose + G10596 <=> Dolichyl phosphate + G10597 (R06260, EC 2.4.1.260). Catalysed by alpha-1,6-mannosyltransferase: LOAG_16479.
Dolichyl phosphate D-mannose + G10597 <=> Dolichyl phosphate + G00007 (R06261, EC 2.4.1.261). Catalysed by alpha-1,2-mannosyltransferase: LOAG_00676.

Interactions and regulation (reference wiring, genes placed by orthology)
Key: -> activation, -| inhibition, => induced expression, =| repressed expression, --- binding, -+- dissociation, ..> indirect effect, -/- lost interaction, ... state change.
LOAG_01198 [MAN1B] is linked to LOAG_17253 [MAN1A_C] (relation type not given)
LOAG_17253 [MAN1A_C] is linked to LOAG_01669 [MGAT1]/LOAG_06805 [MGAT1]/LOAG_08970 [MGAT1] (relation type not given)
LOAG_01669 [MGAT1]/LOAG_06805 [MGAT1]/LOAG_08970 [MGAT1] is linked to LOAG_06074 [MAN2]/LOAG_08114 [MAN2]/LOAG_18290 [MAN2] (relation type not given)
LOAG_06074 [MAN2]/LOAG_08114 [MAN2]/LOAG_18290 [MAN2] is linked to LOAG_02931 [MGAT2] (relation type not given)

Other genes on the map
LOAG_09152: glycosyl hydrolase family 20 [K12373; EC 3.2.1.52]

The pathway described above: Various types of N-glycan biosynthesis - Loa loa (eye worm)
KEGG pathway loa00513
Class: Metabolism > Glycan biosynthesis and metabolism

Modules complete in this genome
N-glycosylation by oligosaccharyltransferase (M00072)
